Pathway: Methane metabolism - Candidatus Nitrospira allomarina
KEGG pathway nall00680
Organism: Candidatus Nitrospira allomarina (Prokaryotes > Bacteria > Nitrospirota > Nitrospira)
The steps and any description are KEGG's general ones. This genome's genes are matched to them by orthology.
Class: Metabolism > Energy metabolism

Methane is metabolized principally by methanotrophs and methanogens in the global carbon cycle. Methanotrophs consume methane as the only source of carbon, while methanogens produce methane as a metabolic byproduct. Methylotrophs, which are microorganisms that can obtain energy for growth by oxidizing one-carbon compounds, such as methanol and methane, are situated between methanotrophs and methanogens. Methanogens can obtain energy for growth by converting a limited number of substrates to methane under anaerobic conditions. Three types of methanogenic pathways are known: CO2 to methane, methanol to methane, and acetate to methane. Methanogens use 2-mercaptoethanesulfonate (CoM; coenzyme M) as the terminal methyl carrier in methanogenesis and have four enzymes for CoM biosynthesis. Coenzyme B-Coenzyme M heterodisulfide reductase (Hdr), requiring for the final reaction steps of methanogenic pathway, is divided into two types: cytoplasmic HdrABC in most methanogens and membrane-bound HdrED in Methanosarcina species. In methanotrophs and methyltrophs methane is oxidized to form formaldehyde, which is at the diverging point for further oxidation to CO2 for energy source and assimilation for biosynthesis. There are three pathways that convert formaldehyde to C2 or C3 compounds: serine pathway, ribulose monophosphate pathway, and xylulose monophosphate pathway. The first two pathways are found in prokaryotes and the third is found in yeast. As a special case of methylotrophs, various amines can be used as carbon sources in trimethylamine metabolism.

Serine biosynthesis, glycerate-3P => serine (module M00020, complete in this genome)
1) 3-Phospho-D-glycerate => 3-Phosphonooxypyruvate. 3-Phospho-D-glycerate + NAD+ <=> 3-Phosphonooxypyruvate + NADH + H+ (R01513, EC 1.1.1.95). Catalysed by D-3-phosphoglycerate dehydrogenase / 2-oxoglutarate reductase: serA (PP769_06150).
2) 3-Phosphonooxypyruvate => O-Phospho-L-serine. O-Phospho-L-serine + 2-Oxoglutarate <=> 3-Phosphonooxypyruvate + L-Glutamate (R04173, EC 2.6.1.52). Catalysed by phosphoserine aminotransferase: serC (PP769_06145).
3) O-Phospho-L-serine => L-Serine. O-Phospho-L-serine + H2O <=> L-Serine + Orthophosphate (R00582, EC 3.1.3.3). Catalysed by phosphoserine / homoserine phosphotransferase: thrH (PP769_02645).

Further reactions
  Glycine => L-Serine. 5,10-Methylenetetrahydrofolate + Glycine + H2O <=> Tetrahydrofolate + L-Serine (R00945, EC 2.1.2.1). Catalysed by glycine hydroxymethyltransferase: PP769_10600.
  D-Glycerate => 2-Phospho-D-glycerate. D-Glycerate + ATP <=> 2-Phospho-D-glycerate + ADP (R08572, EC 2.7.1.165). Catalysed by glycerate 2-kinase: PP769_01690.
  2-Phospho-D-glycerate <=> Phosphoenolpyruvate. 2-Phospho-D-glycerate <=> Phosphoenolpyruvate + H2O (R00658, EC 4.2.1.11). Catalysed by enolase 1/2/3: eno (PP769_14950).
  Oxaloacetate => (S)-Malate. (S)-Malate + NAD+ <=> Oxaloacetate + NADH + H+ (R00342, EC 1.1.1.37). Catalysed by malate dehydrogenase: mdh (PP769_01365).
  Acetate <=> Acetyl phosphate. ATP + Acetate <=> ADP + Acetyl phosphate (R00315, EC 2.7.2.1). Catalysed by acetate kinase: PP769_00995.
  Acetate <=> Acetyl-CoA. ATP + Acetate + CoA <=> AMP + Diphosphate + Acetyl-CoA (R00235, EC 6.2.1.1). Catalysed by acetyl-CoA synthetase: acs (PP769_14760).
  (2R)-3-Sulfolactate => 3-Sulfopyruvate. (2R)-3-Sulfolactate + NAD+ <=> 3-Sulfopyruvate + NADH + H+ (R07136, EC 1.1.1.37). Catalysed by malate dehydrogenase: mdh.
  3-Sulfopyruvate => Sulfoacetaldehyde. 3-Sulfopyruvate <=> Sulfoacetaldehyde + CO2 (R05774, EC 4.1.1.79). Catalysed by sulfopyruvate decarboxylase subunit alpha: PP769_08335; sulfopyruvate decarboxylase subunit beta: PP769_08340.
  Glycerone phosphate <=> D-Fructose 1,6-bisphosphate. D-Fructose 1,6-bisphosphate <=> Glycerone phosphate + D-Glyceraldehyde 3-phosphate (R01068, EC 4.1.2.13). Catalysed by fructose-bisphosphate aldolase, class I: PP769_13035.
  D-Fructose 1,6-bisphosphate => D-Fructose 6-phosphate. D-Fructose 1,6-bisphosphate + H2O <=> D-Fructose 6-phosphate + Orthophosphate (R00762, EC 3.1.3.11). Catalysed by fructose-1,6-bisphosphatase I: fbp (PP769_13010).
  D-Fructose 6-phosphate => D-Fructose 1,6-bisphosphate. ATP + D-Fructose 6-phosphate <=> ADP + D-Fructose 1,6-bisphosphate (R00756, EC 2.7.1.11). Catalysed by ATP-dependent phosphofructokinase / diphosphate-dependent phosphofructokinase: pfp (PP769_09625).
  L-Serine => 5,10-Methylenetetrahydromethanopterin. L-Serine + 5,6,7,8-Tetrahydromethanopterin <=> 5,10-Methylenetetrahydromethanopterin + Glycine + H2O (R09099, EC 2.1.2.1). Catalysed by glycine hydroxymethyltransferase: PP769_10600.
  2-Phospho-D-glycerate <=> 3-Phospho-D-glycerate (R01518, EC 5.4.2.11, 5.4.2.12). Catalysed by 2,3-bisphosphoglycerate-dependent phosphoglycerate mutase: PP769_00355, PP769_03765; 2,3-bisphosphoglycerate-independent phosphoglycerate mutase: PP769_01195.
  CO2 => Formate. Formate + NADP+ <=> CO2 + NADPH + H+ (R00134, EC 1.17.1.10). Catalysed by formate dehydrogenase (NADP+) alpha subunit: PP769_05445, nuoG (PP769_08770).
  Acetyl-CoA => Pyruvate. 2 Reduced ferredoxin + Acetyl-CoA + CO2 + 2 H+ <=> 2 Oxidized ferredoxin + Pyruvate + CoA (R01196, EC 1.2.7.1). Catalysed by pyruvate ferredoxin oxidoreductase alpha subunit: PP769_02325, PP769_02605, porA (PP769_09420); pyruvate ferredoxin oxidoreductase beta subunit: PP769_02320, PP769_02625, PP769_09425; pyruvate ferredoxin oxidoreductase delta subunit: PP769_02310; pyruvate ferredoxin oxidoreductase gamma subunit: PP769_02315, PP769_02620, PP769_09415.
  Pyruvate => Phosphoenolpyruvate. ATP + Pyruvate + H2O <=> AMP + Phosphoenolpyruvate + Orthophosphate (R00199, EC 2.7.9.2). Catalysed by pyruvate, water dikinase: ppsA (PP769_09810).
  Formaldehyde => Formate. Formaldehyde + NAD+ + H2O <=> Formate + NADH + H+ (R00604, EC 1.2.1.46). Catalysed by glutathione-independent formaldehyde dehydrogenase: PP769_19100.

Compounds on the reference map, across all species
CO2; Pyruvate; Acetyl-CoA; Acetate; Oxaloacetate; Glycine; Glyoxylate; Formate; L-Serine; Formaldehyde; Phosphoenolpyruvate; L-Tyrosine; D-Fructose 6-phosphate; Tetrahydrofolate; Glycerone phosphate; D-Glyceraldehyde 3-phosphate; Methanol; 5,10-Methylenetetrahydrofolate; (S)-Malate; Hydroxypyruvate; Glycerone; 3-Phospho-D-glycerate; D-Ribulose 5-phosphate; Methylamine; Acetyl phosphate; D-Xylulose 5-phosphate; CO; D-Glycerate; 2-Oxoadipate; D-Fructose 1,6-bisphosphate; Tyramine; Dimethylamine; Trimethylamine; Sulfoacetaldehyde; 2-Phospho-D-glycerate; Methanofuran; Coenzyme F420; Formylmethanofuran; O-Phospho-L-serine; S-Formylglutathione; N-Methyl-L-glutamate; Reduced coenzyme F420; Trimethylamine N-oxide; 5,6,7,8-Tetrahydromethanopterin; 5-Formyl-5,6,7,8-tetrahydromethanopterin; Methane; 3-Phosphonooxypyruvate; Coenzyme M; 2-(Methylthio)ethanesulfonate; 5,10-Methenyltetrahydromethanopterin; L-Malyl-CoA; 5,10-Methylenetetrahydromethanopterin; 5-Methyl-5,6,7,8-tetrahydromethanopterin; Coenzyme B; 5-Amino-6-(1-D-ribitylamino)uracil; Coenzyme M 7-mercaptoheptanoylthreonine-phosphate heterodisulfide; 3-Sulfopyruvate; D-arabino-Hex-3-ulose 6-phosphate; (2R)-O-Phospho-3-sulfolactate; (2R)-3-Sulfolactate; S-(Hydroxymethyl)glutathione; (R)-(Homo)2-citrate; 2-Oxopimelate; 2-Oxosuberate; 7-Oxoheptanoic acid; 7-Mercaptoheptanoic acid; 7-Mercaptoheptanoylthreonine; (-)-threo-Iso(homo)2-citrate; (R)-(Homo)3-citrate; (-)-threo-Iso(homo)3-citrate; 5-Methyl-H4SPT; Tetrahydrosarcinapterin; Coenzyme F420-3; Coenzyme F420-1; Coenzyme F420-0; 7,8-Didemethyl-8-hydroxy-5-deazariboflavin; (2S)-Lactyl-2-diphospho-5'-guanosine; (2S)-2-Phospholactate; cis-(Homo)2-aconitate; cis-(Homo)3-aconitate; gamma-Glutamyltyramine; (5-Formylfuran-3-yl)methyl phosphate; [5-(Aminomethyl)furan-3-yl]methyl phosphate; [5-(Aminomethyl)furan-3-yl]methyl diphosphate; (4-{4-[2-(gamma-L-Glutamylamino)ethyl]phenoxymethyl}furan-2-yl)methanamine; 5-Amino-5-(4-hydroxybenzyl)-6-(D-ribitylimino)-5,6-dihydrouracil; Dehydro coenzyme F420-0; Enolpyruvoyl-2-diphospho-5'-guanosine

Modules complete in this genome
  Serine biosynthesis, glycerate-3P => serine (M00020)

Related pathways
  Glycolysis / Gluconeogenesis; Pentose phosphate pathway; Glycine, serine and threonine metabolism; Lysine biosynthesis; Glyoxylate and dicarboxylate metabolism; Other carbon fixation pathways; Riboflavin metabolism; Folate biosynthesis; Nitrogen metabolism; Sulfur metabolism
